Sphingolipid metabolism - Mycoplasmopsis canis PG 14
KEGG pathway mck00600
Organism: Mycoplasmopsis canis PG 14 (Prokaryotes > Bacteria > Mycoplasmatota > Mycoplasmopsis)
The steps and any description are KEGG's general ones. This genome's genes are matched to them by orthology.
Class: Metabolism > Lipid metabolism

## Reactions
* Gangliotriaosylceramide-II3 sulfate => Lactosylceramide sulfate. Gangliotriaosylceramide-II3 sulfate + H2O <=> Lactosylceramide sulfate + N-Acetyl-D-galactosamine (R12963, EC 3.2.1.52). Catalysed by hexosaminidase: AXW82_01240.
* Globoside => alpha-D-Galactosyl-(1->4)-beta-D-galactosyl-(1->4)-beta-D-glucosyl-(1<->1)-ceramide. alpha-D-Galactosyl-(1->4)-beta-D-galactosyl-(1->4)-beta-D-glucosyl-(1<->1)-ceramide + N-Acetyl-D-galactosamine <=> Globoside + H2O (R04184, EC 3.2.1.52). Catalysed by hexosaminidase: AXW82_01240.
* N-Acetyl-D-galactosaminyl-(N-acetylneuraminyl)-D-galactosyl-D-glucosylceramide => GM3. N-Acetyl-D-galactosaminyl-(N-acetylneuraminyl)-D-galactosyl-D-glucosylceramide + H2O <=> GM3 + N-Acetyl-D-galactosamine (R04586, EC 3.2.1.52). Catalysed by hexosaminidase: AXW82_01240.
* GA2 => Lactosylceramide. GA2 + H2O <=> Lactosylceramide + N-Acetyl-D-galactosamine (R03492, EC 3.2.1.52). Catalysed by hexosaminidase: AXW82_01240.
